Homologous recombination - Solidesulfovibrio magneticus
KEGG pathway dma03440
Organism: Solidesulfovibrio magneticus (Prokaryotes > Bacteria > Thermodesulfobacteriota > Solidesulfovibrio)
The steps and any description are KEGG's general ones. This genome's genes are matched to them by orthology.
Class: Genetic Information Processing > Replication and repair

## Genes
  pnp (DMR_31650): polyribonucleotide nucleotidyltransferase [K00962; EC 2.7.7.8]
  ruvC (DMR_30840): crossover junction endodeoxyribonuclease RuvC [K01159; EC 3.1.21.10]
  dnaB (DMR_25200): replicative DNA helicase [K02314; EC 5.6.2.3]
  dnaB (DMR_27010): replicative DNA helicase [K02314; EC 5.6.2.3]
  DMR_32230: hypothetical protein [K02314; EC 5.6.2.3]
  DMR_32650: hypothetical protein [K02314; EC 5.6.2.3]
  DMR_p2_00040: hypothetical protein [K02314; EC 5.6.2.3]
  DMR_p2_00050: hypothetical protein [K02314; EC 5.6.2.3]
  dnaG (DMR_20690): DNA primase [K02316; EC 2.7.7.101]
  dnaE (DMR_13640): DNA polymerase III alpha subunit [K02337; EC 2.7.7.7]
  dnaN (DMR_00020): DNA polymerase III beta subunit [K02338; EC 2.7.7.7]
  DMR_44680: hypothetical protein [K02340; EC 2.7.7.7]
  holB (DMR_02800): putative DNA polymerase III delta' subunit [K02341; EC 2.7.7.7]
  dnaQ (DMR_19780): DNA polymerase III epsilon subunit [K02342; EC 2.7.7.7]
  dnaX (DMR_25310): DNA polymerase III gamma and tau subunit [K02343; EC 2.7.7.7]
  ssb (DMR_12740): single-strand binding protein [K03111]
  ssb (DMR_41930): putative single-strand binding protein [K03111]
  ruvA (DMR_30830): holliday junction DNA helicase RuvA [K03550]
  ruvB (DMR_30820): holliday junction DNA helicase RuvB [K03551; EC 5.6.2.4]
  recA (DMR_43280): recombination protein RecA [K03553]
  DMR_18670: helicase RecD/TraA family protein [K03581; EC 3.1.11.5]
  DMR_25280: helicase RecD/TraA family protein [K03581; EC 3.1.11.5]
  DMR_36430: helicase RecD/TraA family protein [K03581; EC 3.1.11.5]
  DMR_20820: DNA repair protein RecO (recombination protein O) [K03584]
  recN (DMR_00760): DNA repair protein RecN (Recombination protein N) [K03631]
  recQ (DMR_16720): ATP-dependent DNA helicase RecQ [K03654; EC 5.6.2.4]
  DMR_37030: hypothetical protein [K03654; EC 5.6.2.4]
  DMR_07030: ATP-dependent DNA helicase [K03657; EC 5.6.2.4]
  DMR_18370: ATP-dependent DNA helicase [K03657; EC 5.6.2.4]
  DMR_27340: ATP-dependent DNA helicase [K03657; EC 5.6.2.4]
  DMR_41650: ATP-dependent DNA helicase [K03657; EC 5.6.2.4]
  DMR_41900: ATP-dependent DNA helicase [K03657; EC 5.6.2.4]
  priA (DMR_25680): primosomal protein N' [K04066; EC 5.6.2.4]
  recR (DMR_25290): recombination protein RecR [K06187]
  recJ (DMR_32890): single-stranded-DNA-specific exonuclease [K07462; EC 3.1.-.-]
